Folate biosynthesis in Plantactinospora BB1

Genome GCF_003030385.1 (Actinomycetota); 7 of 9 orthologous groups present.

- FolE, GTP cyclohydrolase I (COG0302; EC 3.5.4.16): C6W10_RS07195 (WP_107257373.1, 224 aa), C6W10_RS16230 (WP_107258798.1, 212 aa)
  GTP + H2O = 7,8-dihydroneopterin 3'-triphosphate + formate + H(+)
- NIF3, GTP cyclohydrolase II (COG0327; EC 3.5.4.16): C6W10_RS27335 (WP_234361450.1, 297 aa)
  GTP + H2O = 7,8-dihydroneopterin 3'-triphosphate + formate + H(+)
- FolB, Dihydroneopterin aldolase (COG1539; EC 4.1.2.25): C6W10_RS07280 (WP_107257388.1, 140 aa)
  7,8-dihydroneopterin = 6-hydroxymethyl-7,8-dihydropterin + glycolaldehyde
- FolK, 7,8-dihydro-6-hydroxymethylpterin-pyrophosphokinase (COG0801; EC 2.7.6.3): C6W10_RS07285 (WP_107257389.1, 174 aa)
  6-hydroxymethyl-7,8-dihydropterin + ATP = (7,8-dihydropterin-6-yl)methyl diphosphate + AMP + H(+)
- FolP, Dihydropteroate synthase (COG0294; EC 2.5.1.15): C6W10_RS07275 (WP_107257387.1, 302 aa), C6W10_RS08990 (WP_107263777.1, 289 aa)
  (7,8-dihydropterin-6-yl)methyl diphosphate + 4-aminobenzoate = 7,8-dihydropteroate + diphosphate
- FolC, Folylpolyglutamate synthase/Dihydrofolate synthase (COG0285; EC 6.3.2.12;EC 6.3.2.17): C6W10_RS35315 (WP_107264541.1, 448 aa)
  7,8-dihydropteroate + L-glutamate + ATP = 7,8-dihydrofolate + ADP + phosphate + H(+); (6S)-5,6,7,8-tetrahydrofolyl-(gamma-L-Glu)(n) + L-glutamate + ATP = (6S)-5,6,7,8-tetrahydrofolyl-(gamma-L-Glu)(n+1) + ADP + phosphate + H(+)
- FolA, Dihydrofolate reductase (COG0262; EC 1.5.1.3): C6W10_RS06745 (WP_107257302.1, 199 aa), C6W10_RS07800 (WP_107257477.1, 208 aa), C6W10_RS11385 (WP_107258039.1, 199 aa), C6W10_RS11810 (WP_107258103.1, 199 aa), C6W10_RS16730 (WP_107258882.1, 193 aa), C6W10_RS17185 (WP_107258946.1, 180 aa), C6W10_RS18745 (WP_107259189.1, 203 aa), C6W10_RS19395 (WP_107259309.1, 192 aa), C6W10_RS21615 (WP_107259991.1, 206 aa), C6W10_RS22305 (WP_107260198.1, 193 aa), C6W10_RS25385 (WP_107261118.1, 189 aa), C6W10_RS28190 (WP_107262003.1, 206 aa)
  (6S)-5,6,7,8-tetrahydrofolate + NADP(+) = 7,8-dihydrofolate + NADPH + H(+)
Not found in this genome: FolE2 (COG1469), PhoA (COG1785)
